Organism: Alteraurantiacibacter aquimixticola. Proteins placed by automatic annotation (unreviewed entries).

Other members. Genes: E5222_12870 (A0A4T3EYU7)

Pathway: Calvin cycle (carbohydrate biosynthesis) in Alteraurantiacibacter aquimixticola.
